Reactions with no subsystem in Kluyveromyces marxianus (part 8 of 18)
Subsystem of ecModel_batch_improved (Yeast-Species-GEMs, ec_Kluyveromyces_marxianus_GEM), a genome-scale metabolic model of Kluyveromyces marxianus. It holds 3448 reactions and 616 genes.

reaction | equation | compartment | EC | gene rule | PMID
diglyceride (1-16:0, 2-16:1) transport, ER membrane-Golgi membrane (reversible) | diglyceride (1-16:0, 2-16:1) [Golgi membrane] => diglyceride (1-16:0, 2-16:1) [endoplasmic reticulum membrane] | several | - | - | -
diglyceride (1-16:0, 2-16:1) transport, ER membrane-Golgi membrane | diglyceride (1-16:0, 2-16:1) [endoplasmic reticulum membrane] => diglyceride (1-16:0, 2-16:1) [Golgi membrane] | several | - | - | -
diglyceride (1-16:0, 2-16:1) [endoplasmic reticulum membrane] SLIME rxn | diglyceride (1-16:0, 2-16:1) [endoplasmic reticulum membrane] => 0.568922 diglyceride backbone [endoplasmic reticulum membrane] + 0.256429 C16:0 chain [cytoplasm] + 0.254413 C16:1 chain [cytoplasm] | several | - | - | -
diglyceride transport | diglyceride backbone [endoplasmic reticulum membrane] => diglyceride backbone [cytoplasm] | several | - | - | -
diglyceride (1-16:0, 2-16:1) transport, cytoplasm-ER membrane (reversible) | diglyceride (1-16:0, 2-16:1) [endoplasmic reticulum membrane] => diglyceride (1-16:0, 2-16:1) [cytoplasm] | several | - | - | -
diglyceride (1-16:0, 2-16:1) transport, cytoplasm-ER membrane | diglyceride (1-16:0, 2-16:1) [cytoplasm] => diglyceride (1-16:0, 2-16:1) [endoplasmic reticulum membrane] | several | - | - | -
diglyceride (1-16:0, 2-16:1) transport, cytoplasm-lipid particle | diglyceride (1-16:0, 2-16:1) [cytoplasm] => diglyceride (1-16:0, 2-16:1) [lipid particle] | several | - | - | -
diglyceride (1-16:0, 2-16:1) transport, cytoplasm-lipid particle (reversible) | diglyceride (1-16:0, 2-16:1) [lipid particle] => diglyceride (1-16:0, 2-16:1) [cytoplasm] | several | - | - | -
diglyceride (1-16:0, 2-16:1) transport, nucleus-cytoplasm (reversible) | diglyceride (1-16:0, 2-16:1) [cytoplasm] => diglyceride (1-16:0, 2-16:1) [nucleus] | several | - | - | -
diglyceride (1-16:0, 2-16:1) transport, nucleus-cytoplasm | diglyceride (1-16:0, 2-16:1) [nucleus] => diglyceride (1-16:0, 2-16:1) [cytoplasm] | several | - | - | -
diglyceride (1-16:0, 2-16:1) transport, mitochondrial membrane-cytoplasm (reversible) | diglyceride (1-16:0, 2-16:1) [cytoplasm] => diglyceride (1-16:0, 2-16:1) [mitochondrial membrane] | several | - | - | -
diglyceride (1-16:0, 2-16:1) transport, mitochondrial membrane-cytoplasm | diglyceride (1-16:0, 2-16:1) [mitochondrial membrane] => diglyceride (1-16:0, 2-16:1) [cytoplasm] | several | - | - | -
IPC synthase (PI (1-16:1, 2-16:1) ceramide-2' (C24)) | ceramide-2' (C24) [Golgi] + 1-phosphatidyl-1D-myo-inositol (1-16:1, 2-16:1) [Golgi membrane] => inositol-P-ceramide B' (C24) [Golgi] + diglyceride (1-16:1, 2-16:1) [Golgi membrane] | several | 2.-.-.- | W0TGD4_KLUMD and W0T6X3_KLUMD | -
diglyceride (1-16:1, 2-16:1) transport, ER membrane-Golgi membrane (reversible) | diglyceride (1-16:1, 2-16:1) [Golgi membrane] => diglyceride (1-16:1, 2-16:1) [endoplasmic reticulum membrane] | several | - | - | -
diglyceride (1-16:1, 2-16:1) transport, ER membrane-Golgi membrane | diglyceride (1-16:1, 2-16:1) [endoplasmic reticulum membrane] => diglyceride (1-16:1, 2-16:1) [Golgi membrane] | several | - | - | -
diglyceride (1-16:1, 2-16:1) [endoplasmic reticulum membrane] SLIME rxn | diglyceride (1-16:1, 2-16:1) [endoplasmic reticulum membrane] => 0.56489 diglyceride backbone [endoplasmic reticulum membrane] + 0.508826 C16:1 chain [cytoplasm] | several | - | - | -
diglyceride (1-16:1, 2-16:1) transport, cytoplasm-ER membrane (reversible) | diglyceride (1-16:1, 2-16:1) [endoplasmic reticulum membrane] => diglyceride (1-16:1, 2-16:1) [cytoplasm] | several | - | - | -
diglyceride (1-16:1, 2-16:1) transport, cytoplasm-ER membrane | diglyceride (1-16:1, 2-16:1) [cytoplasm] => diglyceride (1-16:1, 2-16:1) [endoplasmic reticulum membrane] | several | - | - | -
diglyceride (1-16:1, 2-16:1) transport, cytoplasm-lipid particle | diglyceride (1-16:1, 2-16:1) [cytoplasm] => diglyceride (1-16:1, 2-16:1) [lipid particle] | several | - | - | -
diglyceride (1-16:1, 2-16:1) transport, cytoplasm-lipid particle (reversible) | diglyceride (1-16:1, 2-16:1) [lipid particle] => diglyceride (1-16:1, 2-16:1) [cytoplasm] | several | - | - | -
diglyceride (1-16:1, 2-16:1) transport, nucleus-cytoplasm (reversible) | diglyceride (1-16:1, 2-16:1) [cytoplasm] => diglyceride (1-16:1, 2-16:1) [nucleus] | several | - | - | -
diglyceride (1-16:1, 2-16:1) transport, nucleus-cytoplasm | diglyceride (1-16:1, 2-16:1) [nucleus] => diglyceride (1-16:1, 2-16:1) [cytoplasm] | several | - | - | -
diglyceride (1-16:1, 2-16:1) transport, mitochondrial membrane-cytoplasm (reversible) | diglyceride (1-16:1, 2-16:1) [cytoplasm] => diglyceride (1-16:1, 2-16:1) [mitochondrial membrane] | several | - | - | -
diglyceride (1-16:1, 2-16:1) transport, mitochondrial membrane-cytoplasm | diglyceride (1-16:1, 2-16:1) [mitochondrial membrane] => diglyceride (1-16:1, 2-16:1) [cytoplasm] | several | - | - | -
IPC synthase (PI (1-18:0, 2-16:1) ceramide-2' (C24)) | ceramide-2' (C24) [Golgi] + 1-phosphatidyl-1D-myo-inositol (1-18:0, 2-16:1) [Golgi membrane] => inositol-P-ceramide B' (C24) [Golgi] + diglyceride (1-18:0, 2-16:1) [Golgi membrane] | several | 2.-.-.- | W0TGD4_KLUMD and W0T6X3_KLUMD | -
diglyceride (1-18:0, 2-16:1) transport, ER membrane-Golgi membrane (reversible) | diglyceride (1-18:0, 2-16:1) [Golgi membrane] => diglyceride (1-18:0, 2-16:1) [endoplasmic reticulum membrane] | several | - | - | -
diglyceride (1-18:0, 2-16:1) transport, ER membrane-Golgi membrane | diglyceride (1-18:0, 2-16:1) [endoplasmic reticulum membrane] => diglyceride (1-18:0, 2-16:1) [Golgi membrane] | several | - | - | -
diglyceride (1-18:0, 2-16:1) [endoplasmic reticulum membrane] SLIME rxn | diglyceride (1-18:0, 2-16:1) [endoplasmic reticulum membrane] => 0.59496 diglyceride backbone [endoplasmic reticulum membrane] + 0.254413 C16:1 chain [cytoplasm] + 0.284483 C18:0 chain [cytoplasm] | several | - | - | -
diglyceride (1-18:0, 2-16:1) transport, cytoplasm-ER membrane (reversible) | diglyceride (1-18:0, 2-16:1) [endoplasmic reticulum membrane] => diglyceride (1-18:0, 2-16:1) [cytoplasm] | several | - | - | -
diglyceride (1-18:0, 2-16:1) transport, cytoplasm-ER membrane | diglyceride (1-18:0, 2-16:1) [cytoplasm] => diglyceride (1-18:0, 2-16:1) [endoplasmic reticulum membrane] | several | - | - | -
diglyceride (1-18:0, 2-16:1) transport, cytoplasm-lipid particle | diglyceride (1-18:0, 2-16:1) [cytoplasm] => diglyceride (1-18:0, 2-16:1) [lipid particle] | several | - | - | -
diglyceride (1-18:0, 2-16:1) transport, cytoplasm-lipid particle (reversible) | diglyceride (1-18:0, 2-16:1) [lipid particle] => diglyceride (1-18:0, 2-16:1) [cytoplasm] | several | - | - | -
diglyceride (1-18:0, 2-16:1) transport, nucleus-cytoplasm (reversible) | diglyceride (1-18:0, 2-16:1) [cytoplasm] => diglyceride (1-18:0, 2-16:1) [nucleus] | several | - | - | -
diglyceride (1-18:0, 2-16:1) transport, nucleus-cytoplasm | diglyceride (1-18:0, 2-16:1) [nucleus] => diglyceride (1-18:0, 2-16:1) [cytoplasm] | several | - | - | -
diglyceride (1-18:0, 2-16:1) transport, mitochondrial membrane-cytoplasm (reversible) | diglyceride (1-18:0, 2-16:1) [cytoplasm] => diglyceride (1-18:0, 2-16:1) [mitochondrial membrane] | several | - | - | -
diglyceride (1-18:0, 2-16:1) transport, mitochondrial membrane-cytoplasm | diglyceride (1-18:0, 2-16:1) [mitochondrial membrane] => diglyceride (1-18:0, 2-16:1) [cytoplasm] | several | - | - | -
IPC synthase (PI (1-18:1, 2-16:1) ceramide-2' (C24)) | ceramide-2' (C24) [Golgi] + 1-phosphatidyl-1D-myo-inositol (1-18:1, 2-16:1) [Golgi membrane] => inositol-P-ceramide B' (C24) [Golgi] + diglyceride (1-18:1, 2-16:1) [Golgi membrane] | several | 2.-.-.- | W0TGD4_KLUMD and W0T6X3_KLUMD | -
diglyceride (1-18:1, 2-16:1) transport, ER membrane-Golgi membrane (reversible) | diglyceride (1-18:1, 2-16:1) [Golgi membrane] => diglyceride (1-18:1, 2-16:1) [endoplasmic reticulum membrane] | several | - | - | -
diglyceride (1-18:1, 2-16:1) transport, ER membrane-Golgi membrane | diglyceride (1-18:1, 2-16:1) [endoplasmic reticulum membrane] => diglyceride (1-18:1, 2-16:1) [Golgi membrane] | several | - | - | -
diglyceride (1-18:1, 2-16:1) [endoplasmic reticulum membrane] SLIME rxn | diglyceride (1-18:1, 2-16:1) [endoplasmic reticulum membrane] => 0.592944 diglyceride backbone [endoplasmic reticulum membrane] + 0.254413 C16:1 chain [cytoplasm] + 0.282467 C18:1 chain [cytoplasm] | several | - | - | -
diglyceride (1-18:1, 2-16:1) transport, cytoplasm-ER membrane (reversible) | diglyceride (1-18:1, 2-16:1) [endoplasmic reticulum membrane] => diglyceride (1-18:1, 2-16:1) [cytoplasm] | several | - | - | -
diglyceride (1-18:1, 2-16:1) transport, cytoplasm-ER membrane | diglyceride (1-18:1, 2-16:1) [cytoplasm] => diglyceride (1-18:1, 2-16:1) [endoplasmic reticulum membrane] | several | - | - | -
diglyceride (1-18:1, 2-16:1) transport, cytoplasm-lipid particle | diglyceride (1-18:1, 2-16:1) [cytoplasm] => diglyceride (1-18:1, 2-16:1) [lipid particle] | several | - | - | -
diglyceride (1-18:1, 2-16:1) transport, cytoplasm-lipid particle (reversible) | diglyceride (1-18:1, 2-16:1) [lipid particle] => diglyceride (1-18:1, 2-16:1) [cytoplasm] | several | - | - | -
diglyceride (1-18:1, 2-16:1) transport, nucleus-cytoplasm (reversible) | diglyceride (1-18:1, 2-16:1) [cytoplasm] => diglyceride (1-18:1, 2-16:1) [nucleus] | several | - | - | -
diglyceride (1-18:1, 2-16:1) transport, nucleus-cytoplasm | diglyceride (1-18:1, 2-16:1) [nucleus] => diglyceride (1-18:1, 2-16:1) [cytoplasm] | several | - | - | -
diglyceride (1-18:1, 2-16:1) transport, mitochondrial membrane-cytoplasm (reversible) | diglyceride (1-18:1, 2-16:1) [cytoplasm] => diglyceride (1-18:1, 2-16:1) [mitochondrial membrane] | several | - | - | -
diglyceride (1-18:1, 2-16:1) transport, mitochondrial membrane-cytoplasm | diglyceride (1-18:1, 2-16:1) [mitochondrial membrane] => diglyceride (1-18:1, 2-16:1) [cytoplasm] | several | - | - | -
IPC synthase (PI (1-16:0, 2-18:1) ceramide-2' (C24)) | ceramide-2' (C24) [Golgi] + 1-phosphatidyl-1D-myo-inositol (1-16:0, 2-18:1) [Golgi membrane] => inositol-P-ceramide B' (C24) [Golgi] + diglyceride (1-16:0, 2-18:1) [Golgi membrane] | several | 2.-.-.- | W0TGD4_KLUMD and W0T6X3_KLUMD | -
diglyceride (1-16:0, 2-18:1) transport, ER membrane-Golgi membrane (reversible) | diglyceride (1-16:0, 2-18:1) [Golgi membrane] => diglyceride (1-16:0, 2-18:1) [endoplasmic reticulum membrane] | several | - | - | -
diglyceride (1-16:0, 2-18:1) transport, ER membrane-Golgi membrane | diglyceride (1-16:0, 2-18:1) [endoplasmic reticulum membrane] => diglyceride (1-16:0, 2-18:1) [Golgi membrane] | several | - | - | -
diglyceride (1-16:0, 2-18:1) [endoplasmic reticulum membrane] SLIME rxn | diglyceride (1-16:0, 2-18:1) [endoplasmic reticulum membrane] => 0.59496 diglyceride backbone [endoplasmic reticulum membrane] + 0.256429 C16:0 chain [cytoplasm] + 0.282467 C18:1 chain [cytoplasm] | several | - | - | -
diglyceride (1-16:0, 2-18:1) transport, cytoplasm-ER membrane (reversible) | diglyceride (1-16:0, 2-18:1) [endoplasmic reticulum membrane] => diglyceride (1-16:0, 2-18:1) [cytoplasm] | several | - | - | -
diglyceride (1-16:0, 2-18:1) transport, cytoplasm-ER membrane | diglyceride (1-16:0, 2-18:1) [cytoplasm] => diglyceride (1-16:0, 2-18:1) [endoplasmic reticulum membrane] | several | - | - | -
diglyceride (1-16:0, 2-18:1) transport, cytoplasm-lipid particle | diglyceride (1-16:0, 2-18:1) [cytoplasm] => diglyceride (1-16:0, 2-18:1) [lipid particle] | several | - | - | -
diglyceride (1-16:0, 2-18:1) transport, cytoplasm-lipid particle (reversible) | diglyceride (1-16:0, 2-18:1) [lipid particle] => diglyceride (1-16:0, 2-18:1) [cytoplasm] | several | - | - | -
diglyceride (1-16:0, 2-18:1) transport, nucleus-cytoplasm (reversible) | diglyceride (1-16:0, 2-18:1) [cytoplasm] => diglyceride (1-16:0, 2-18:1) [nucleus] | several | - | - | -
diglyceride (1-16:0, 2-18:1) transport, nucleus-cytoplasm | diglyceride (1-16:0, 2-18:1) [nucleus] => diglyceride (1-16:0, 2-18:1) [cytoplasm] | several | - | - | -
diglyceride (1-16:0, 2-18:1) transport, mitochondrial membrane-cytoplasm (reversible) | diglyceride (1-16:0, 2-18:1) [cytoplasm] => diglyceride (1-16:0, 2-18:1) [mitochondrial membrane] | several | - | - | -
diglyceride (1-16:0, 2-18:1) transport, mitochondrial membrane-cytoplasm | diglyceride (1-16:0, 2-18:1) [mitochondrial membrane] => diglyceride (1-16:0, 2-18:1) [cytoplasm] | several | - | - | -
IPC synthase (PI (1-16:1, 2-18:1) ceramide-2' (C24)) | ceramide-2' (C24) [Golgi] + 1-phosphatidyl-1D-myo-inositol (1-16:1, 2-18:1) [Golgi membrane] => inositol-P-ceramide B' (C24) [Golgi] + diglyceride (1-16:1, 2-18:1) [Golgi membrane] | several | 2.-.-.- | W0TGD4_KLUMD and W0T6X3_KLUMD | -
diglyceride (1-16:1, 2-18:1) transport, ER membrane-Golgi membrane (reversible) | diglyceride (1-16:1, 2-18:1) [Golgi membrane] => diglyceride (1-16:1, 2-18:1) [endoplasmic reticulum membrane] | several | - | - | -
diglyceride (1-16:1, 2-18:1) transport, ER membrane-Golgi membrane | diglyceride (1-16:1, 2-18:1) [endoplasmic reticulum membrane] => diglyceride (1-16:1, 2-18:1) [Golgi membrane] | several | - | - | -
diglyceride (1-16:1, 2-18:1) [endoplasmic reticulum membrane] SLIME rxn | diglyceride (1-16:1, 2-18:1) [endoplasmic reticulum membrane] => 0.592944 diglyceride backbone [endoplasmic reticulum membrane] + 0.254413 C16:1 chain [cytoplasm] + 0.282467 C18:1 chain [cytoplasm] | several | - | - | -
diglyceride (1-16:1, 2-18:1) transport, cytoplasm-ER membrane (reversible) | diglyceride (1-16:1, 2-18:1) [endoplasmic reticulum membrane] => diglyceride (1-16:1, 2-18:1) [cytoplasm] | several | - | - | -
diglyceride (1-16:1, 2-18:1) transport, cytoplasm-ER membrane | diglyceride (1-16:1, 2-18:1) [cytoplasm] => diglyceride (1-16:1, 2-18:1) [endoplasmic reticulum membrane] | several | - | - | -
diglyceride (1-16:1, 2-18:1) transport, cytoplasm-lipid particle | diglyceride (1-16:1, 2-18:1) [cytoplasm] => diglyceride (1-16:1, 2-18:1) [lipid particle] | several | - | - | -
diglyceride (1-16:1, 2-18:1) transport, cytoplasm-lipid particle (reversible) | diglyceride (1-16:1, 2-18:1) [lipid particle] => diglyceride (1-16:1, 2-18:1) [cytoplasm] | several | - | - | -
diglyceride (1-16:1, 2-18:1) transport, nucleus-cytoplasm (reversible) | diglyceride (1-16:1, 2-18:1) [cytoplasm] => diglyceride (1-16:1, 2-18:1) [nucleus] | several | - | - | -
diglyceride (1-16:1, 2-18:1) transport, nucleus-cytoplasm | diglyceride (1-16:1, 2-18:1) [nucleus] => diglyceride (1-16:1, 2-18:1) [cytoplasm] | several | - | - | -
diglyceride (1-16:1, 2-18:1) transport, mitochondrial membrane-cytoplasm (reversible) | diglyceride (1-16:1, 2-18:1) [cytoplasm] => diglyceride (1-16:1, 2-18:1) [mitochondrial membrane] | several | - | - | -
diglyceride (1-16:1, 2-18:1) transport, mitochondrial membrane-cytoplasm | diglyceride (1-16:1, 2-18:1) [mitochondrial membrane] => diglyceride (1-16:1, 2-18:1) [cytoplasm] | several | - | - | -
IPC synthase (PI (1-18:0, 2-18:1) ceramide-2' (C24)) | ceramide-2' (C24) [Golgi] + 1-phosphatidyl-1D-myo-inositol (1-18:0, 2-18:1) [Golgi membrane] => inositol-P-ceramide B' (C24) [Golgi] + diglyceride (1-18:0, 2-18:1) [Golgi membrane] | several | 2.-.-.- | W0TGD4_KLUMD and W0T6X3_KLUMD | -
diglyceride (1-18:0, 2-18:1) transport, ER membrane-Golgi membrane (reversible) | diglyceride (1-18:0, 2-18:1) [Golgi membrane] => diglyceride (1-18:0, 2-18:1) [endoplasmic reticulum membrane] | several | - | - | -
diglyceride (1-18:0, 2-18:1) transport, ER membrane-Golgi membrane | diglyceride (1-18:0, 2-18:1) [endoplasmic reticulum membrane] => diglyceride (1-18:0, 2-18:1) [Golgi membrane] | several | - | - | -
diglyceride (1-18:0, 2-18:1) [endoplasmic reticulum membrane] SLIME rxn | diglyceride (1-18:0, 2-18:1) [endoplasmic reticulum membrane] => 0.623014 diglyceride backbone [endoplasmic reticulum membrane] + 0.284483 C18:0 chain [cytoplasm] + 0.282467 C18:1 chain [cytoplasm] | several | - | - | -
diglyceride (1-18:0, 2-18:1) transport, cytoplasm-ER membrane (reversible) | diglyceride (1-18:0, 2-18:1) [endoplasmic reticulum membrane] => diglyceride (1-18:0, 2-18:1) [cytoplasm] | several | - | - | -
diglyceride (1-18:0, 2-18:1) transport, cytoplasm-ER membrane | diglyceride (1-18:0, 2-18:1) [cytoplasm] => diglyceride (1-18:0, 2-18:1) [endoplasmic reticulum membrane] | several | - | - | -
diglyceride (1-18:0, 2-18:1) transport, cytoplasm-lipid particle | diglyceride (1-18:0, 2-18:1) [cytoplasm] => diglyceride (1-18:0, 2-18:1) [lipid particle] | several | - | - | -
diglyceride (1-18:0, 2-18:1) transport, cytoplasm-lipid particle (reversible) | diglyceride (1-18:0, 2-18:1) [lipid particle] => diglyceride (1-18:0, 2-18:1) [cytoplasm] | several | - | - | -
diglyceride (1-18:0, 2-18:1) transport, nucleus-cytoplasm (reversible) | diglyceride (1-18:0, 2-18:1) [cytoplasm] => diglyceride (1-18:0, 2-18:1) [nucleus] | several | - | - | -
diglyceride (1-18:0, 2-18:1) transport, nucleus-cytoplasm | diglyceride (1-18:0, 2-18:1) [nucleus] => diglyceride (1-18:0, 2-18:1) [cytoplasm] | several | - | - | -
IPC synthase (PI (1-18:1, 2-18:1) ceramide-2' (C24)) | ceramide-2' (C24) [Golgi] + 1-phosphatidyl-1D-myo-inositol (1-18:1, 2-18:1) [Golgi membrane] => inositol-P-ceramide B' (C24) [Golgi] + diglyceride (1-18:1, 2-18:1) [Golgi membrane] | several | 2.-.-.- | W0TGD4_KLUMD and W0T6X3_KLUMD | -
diglyceride (1-18:1, 2-18:1) transport, ER membrane-Golgi membrane (reversible) | diglyceride (1-18:1, 2-18:1) [Golgi membrane] => diglyceride (1-18:1, 2-18:1) [endoplasmic reticulum membrane] | several | - | - | -
diglyceride (1-18:1, 2-18:1) transport, ER membrane-Golgi membrane | diglyceride (1-18:1, 2-18:1) [endoplasmic reticulum membrane] => diglyceride (1-18:1, 2-18:1) [Golgi membrane] | several | - | - | -
diglyceride (1-18:1, 2-18:1) [endoplasmic reticulum membrane] SLIME rxn | diglyceride (1-18:1, 2-18:1) [endoplasmic reticulum membrane] => 0.620998 diglyceride backbone [endoplasmic reticulum membrane] + 0.564934 C18:1 chain [cytoplasm] | several | - | - | -
diglyceride (1-18:1, 2-18:1) transport, cytoplasm-ER membrane (reversible) | diglyceride (1-18:1, 2-18:1) [endoplasmic reticulum membrane] => diglyceride (1-18:1, 2-18:1) [cytoplasm] | several | - | - | -
diglyceride (1-18:1, 2-18:1) transport, cytoplasm-ER membrane | diglyceride (1-18:1, 2-18:1) [cytoplasm] => diglyceride (1-18:1, 2-18:1) [endoplasmic reticulum membrane] | several | - | - | -
diglyceride (1-18:1, 2-18:1) transport, cytoplasm-lipid particle | diglyceride (1-18:1, 2-18:1) [cytoplasm] => diglyceride (1-18:1, 2-18:1) [lipid particle] | several | - | - | -
diglyceride (1-18:1, 2-18:1) transport, cytoplasm-lipid particle (reversible) | diglyceride (1-18:1, 2-18:1) [lipid particle] => diglyceride (1-18:1, 2-18:1) [cytoplasm] | several | - | - | -
diglyceride (1-18:1, 2-18:1) transport, nucleus-cytoplasm (reversible) | diglyceride (1-18:1, 2-18:1) [cytoplasm] => diglyceride (1-18:1, 2-18:1) [nucleus] | several | - | - | -
diglyceride (1-18:1, 2-18:1) transport, nucleus-cytoplasm | diglyceride (1-18:1, 2-18:1) [nucleus] => diglyceride (1-18:1, 2-18:1) [cytoplasm] | several | - | - | -
ceramide-2' (C24) [Golgi] SLIME rxn | ceramide-2' (C24) [Golgi] => 0.668141 ceramide backbone [Golgi] + 0.284483 C18:0 chain [cytoplasm] + 0.368644 C24:0 chain [cytoplasm] | several | - | - | -
ceramide transport | ceramide backbone [Golgi] => ceramide backbone [cytoplasm] | several | - | - | -
ceramide-2' (sphinganine:n-C24:0OH) transport (reversible) | ceramide-2' (C24) [Golgi] => ceramide-2' (C24) [endoplasmic reticulum] | several | - | - | -
ceramide-1 hydroxylase (26C) (No1) | ceramide-1 (C26) [endoplasmic reticulum] + H+ [endoplasmic reticulum] + NADPH [endoplasmic reticulum] + oxygen [endoplasmic reticulum] + 7.5689e-05 prot_W0T7X4 [cytoplasm] => ceramide-2' (C26) [endoplasmic reticulum] + H2O [endoplasmic reticulum] + NADP(+) [endoplasmic reticulum] | several | - | W0T7X4_KLUMD | -
ceramide-2' (sphinganine:n-C26:0OH) transport | ceramide-2' (C26) [endoplasmic reticulum] => ceramide-2' (C26) [Golgi] | several | - | - | -
IPC synthase (PI (1-16:0, 2-16:1) ceramide-2' (C26)) | ceramide-2' (C26) [Golgi] + 1-phosphatidyl-1D-myo-inositol (1-16:0, 2-16:1) [Golgi membrane] => inositol-P-ceramide B' (C26) [Golgi] + diglyceride (1-16:0, 2-16:1) [Golgi membrane] | several | 2.-.-.- | W0TGD4_KLUMD and W0T6X3_KLUMD | -
inositol-P-ceramide B' (C26) [Golgi] SLIME rxn | inositol-P-ceramide B' (C26) [Golgi] => 0.938317 inositol-P-ceramide backbone [Golgi] + 0.284483 C18:0 chain [cytoplasm] + 0.396698 C26:0 chain [cytoplasm] | several | - | - | -
IPC transport | inositol-P-ceramide B' (C26) [Golgi] => inositol-P-ceramide B' (C26) [endoplasmic reticulum] | several | - | - | -
IPC transport (reversible) | inositol-P-ceramide B' (C26) [endoplasmic reticulum] => inositol-P-ceramide B' (C26) [Golgi] | several | - | - | -
IPC synthase (PI (1-16:1, 2-16:1) ceramide-2' (C26)) | ceramide-2' (C26) [Golgi] + 1-phosphatidyl-1D-myo-inositol (1-16:1, 2-16:1) [Golgi membrane] => inositol-P-ceramide B' (C26) [Golgi] + diglyceride (1-16:1, 2-16:1) [Golgi membrane] | several | 2.-.-.- | W0TGD4_KLUMD and W0T6X3_KLUMD | -
IPC synthase (PI (1-18:0, 2-16:1) ceramide-2' (C26)) | ceramide-2' (C26) [Golgi] + 1-phosphatidyl-1D-myo-inositol (1-18:0, 2-16:1) [Golgi membrane] => inositol-P-ceramide B' (C26) [Golgi] + diglyceride (1-18:0, 2-16:1) [Golgi membrane] | several | 2.-.-.- | W0TGD4_KLUMD and W0T6X3_KLUMD | -
IPC synthase (PI (1-18:1, 2-16:1) ceramide-2' (C26)) | ceramide-2' (C26) [Golgi] + 1-phosphatidyl-1D-myo-inositol (1-18:1, 2-16:1) [Golgi membrane] => inositol-P-ceramide B' (C26) [Golgi] + diglyceride (1-18:1, 2-16:1) [Golgi membrane] | several | 2.-.-.- | W0TGD4_KLUMD and W0T6X3_KLUMD | -
IPC synthase (PI (1-16:0, 2-18:1) ceramide-2' (C26)) | ceramide-2' (C26) [Golgi] + 1-phosphatidyl-1D-myo-inositol (1-16:0, 2-18:1) [Golgi membrane] => inositol-P-ceramide B' (C26) [Golgi] + diglyceride (1-16:0, 2-18:1) [Golgi membrane] | several | 2.-.-.- | W0TGD4_KLUMD and W0T6X3_KLUMD | -
IPC synthase (PI (1-16:1, 2-18:1) ceramide-2' (C26)) | ceramide-2' (C26) [Golgi] + 1-phosphatidyl-1D-myo-inositol (1-16:1, 2-18:1) [Golgi membrane] => inositol-P-ceramide B' (C26) [Golgi] + diglyceride (1-16:1, 2-18:1) [Golgi membrane] | several | 2.-.-.- | W0TGD4_KLUMD and W0T6X3_KLUMD | -
IPC synthase (PI (1-18:0, 2-18:1) ceramide-2' (C26)) | ceramide-2' (C26) [Golgi] + 1-phosphatidyl-1D-myo-inositol (1-18:0, 2-18:1) [Golgi membrane] => inositol-P-ceramide B' (C26) [Golgi] + diglyceride (1-18:0, 2-18:1) [Golgi membrane] | several | 2.-.-.- | W0TGD4_KLUMD and W0T6X3_KLUMD | -
IPC synthase (PI (1-18:1, 2-18:1) ceramide-2' (C26)) | ceramide-2' (C26) [Golgi] + 1-phosphatidyl-1D-myo-inositol (1-18:1, 2-18:1) [Golgi membrane] => inositol-P-ceramide B' (C26) [Golgi] + diglyceride (1-18:1, 2-18:1) [Golgi membrane] | several | 2.-.-.- | W0TGD4_KLUMD and W0T6X3_KLUMD | -
ceramide-2' (C26) [Golgi] SLIME rxn | ceramide-2' (C26) [Golgi] => 0.696195 ceramide backbone [Golgi] + 0.284483 C18:0 chain [cytoplasm] + 0.396698 C26:0 chain [cytoplasm] | several | - | - | -
ceramide-2' (sphinganine:n-C26:0OH) transport (reversible) | ceramide-2' (C26) [Golgi] => ceramide-2' (C26) [endoplasmic reticulum] | several | - | - | -
ceramide-3 synthase (24C) (No1) | ceramide-2 (C24) [endoplasmic reticulum] + H+ [endoplasmic reticulum] + NADPH [endoplasmic reticulum] + oxygen [endoplasmic reticulum] + 7.5689e-05 prot_W0T7X4 [cytoplasm] => ceramide-3 (C24) [endoplasmic reticulum] + H2O [endoplasmic reticulum] + NADP(+) [endoplasmic reticulum] | several | - | W0T7X4_KLUMD | -
ceramide-3 (Phytosphingosine:n-C24:0OH) transport | ceramide-3 (C24) [endoplasmic reticulum] => ceramide-3 (C24) [Golgi] | several | - | - | -
IPC synthase (PI (1-16:0, 2-16:1) ceramide-3 (C24)) | ceramide-3 (C24) [Golgi] + 1-phosphatidyl-1D-myo-inositol (1-16:0, 2-16:1) [Golgi membrane] => inositol-P-ceramide C (C24) [Golgi] + diglyceride (1-16:0, 2-16:1) [Golgi membrane] | several | 2.-.-.- | W0TGD4_KLUMD and W0T6X3_KLUMD | -
inositol-P-ceramide C (C24) [Golgi] SLIME rxn | inositol-P-ceramide C (C24) [Golgi] => 0.926263 inositol-P-ceramide backbone [Golgi] + 0.284483 C18:0 chain [cytoplasm] + 0.368644 C24:0 chain [cytoplasm] | several | - | - | -
IPC transport | inositol-P-ceramide C (C24) [Golgi] => inositol-P-ceramide C (C24) [endoplasmic reticulum] | several | - | - | -
IPC transport (reversible) | inositol-P-ceramide C (C24) [endoplasmic reticulum] => inositol-P-ceramide C (C24) [Golgi] | several | - | - | -
IPC synthase (PI (1-16:1, 2-16:1) ceramide-3 (C24)) | ceramide-3 (C24) [Golgi] + 1-phosphatidyl-1D-myo-inositol (1-16:1, 2-16:1) [Golgi membrane] => inositol-P-ceramide C (C24) [Golgi] + diglyceride (1-16:1, 2-16:1) [Golgi membrane] | several | 2.-.-.- | W0TGD4_KLUMD and W0T6X3_KLUMD | -
IPC synthase (PI (1-18:0, 2-16:1) ceramide-3 (C24)) | ceramide-3 (C24) [Golgi] + 1-phosphatidyl-1D-myo-inositol (1-18:0, 2-16:1) [Golgi membrane] => inositol-P-ceramide C (C24) [Golgi] + diglyceride (1-18:0, 2-16:1) [Golgi membrane] | several | 2.-.-.- | W0TGD4_KLUMD and W0T6X3_KLUMD | -
IPC synthase (PI (1-18:1, 2-16:1) ceramide-3 (C24)) | ceramide-3 (C24) [Golgi] + 1-phosphatidyl-1D-myo-inositol (1-18:1, 2-16:1) [Golgi membrane] => inositol-P-ceramide C (C24) [Golgi] + diglyceride (1-18:1, 2-16:1) [Golgi membrane] | several | 2.-.-.- | W0TGD4_KLUMD and W0T6X3_KLUMD | -
IPC synthase (PI (1-16:0, 2-18:1) ceramide-3 (C24)) | ceramide-3 (C24) [Golgi] + 1-phosphatidyl-1D-myo-inositol (1-16:0, 2-18:1) [Golgi membrane] => inositol-P-ceramide C (C24) [Golgi] + diglyceride (1-16:0, 2-18:1) [Golgi membrane] | several | 2.-.-.- | W0TGD4_KLUMD and W0T6X3_KLUMD | -
IPC synthase (PI (1-16:1, 2-18:1) ceramide-3 (C24)) | ceramide-3 (C24) [Golgi] + 1-phosphatidyl-1D-myo-inositol (1-16:1, 2-18:1) [Golgi membrane] => inositol-P-ceramide C (C24) [Golgi] + diglyceride (1-16:1, 2-18:1) [Golgi membrane] | several | 2.-.-.- | W0TGD4_KLUMD and W0T6X3_KLUMD | -
IPC synthase (PI (1-18:0, 2-18:1) ceramide-3 (C24)) | ceramide-3 (C24) [Golgi] + 1-phosphatidyl-1D-myo-inositol (1-18:0, 2-18:1) [Golgi membrane] => inositol-P-ceramide C (C24) [Golgi] + diglyceride (1-18:0, 2-18:1) [Golgi membrane] | several | 2.-.-.- | W0TGD4_KLUMD and W0T6X3_KLUMD | -
IPC synthase (PI (1-18:1, 2-18:1) ceramide-3 (C24)) | ceramide-3 (C24) [Golgi] + 1-phosphatidyl-1D-myo-inositol (1-18:1, 2-18:1) [Golgi membrane] => inositol-P-ceramide C (C24) [Golgi] + diglyceride (1-18:1, 2-18:1) [Golgi membrane] | several | 2.-.-.- | W0TGD4_KLUMD and W0T6X3_KLUMD | -
ceramide-3 (C24) [Golgi] SLIME rxn | ceramide-3 (C24) [Golgi] => 0.684141 ceramide backbone [Golgi] + 0.284483 C18:0 chain [cytoplasm] + 0.368644 C24:0 chain [cytoplasm] | several | - | - | -
ceramide-3 (Phytosphingosine:n-C24:0OH) transport (reversible) | ceramide-3 (C24) [Golgi] => ceramide-3 (C24) [endoplasmic reticulum] | several | - | - | -
ceramide-4 synthase (24C) (No1) | ceramide-3 (C24) [endoplasmic reticulum] + H+ [endoplasmic reticulum] + NADPH [endoplasmic reticulum] + oxygen [endoplasmic reticulum] + 7.5689e-05 prot_W0T7X4 [cytoplasm] => ceramide-4 (C24) [endoplasmic reticulum] + H2O [endoplasmic reticulum] + NADP(+) [endoplasmic reticulum] | several | - | W0T7X4_KLUMD | -
ceramide transport (reversible) | ceramide-4 (C24) [endoplasmic reticulum] => ceramide-4 (C24) [Golgi] | several | - | - | -
IPC synthase (PI (1-16:0, 2-16:1) ceramide-4 (C24)) | ceramide-4 (C24) [Golgi] + 1-phosphatidyl-1D-myo-inositol (1-16:0, 2-16:1) [Golgi membrane] => inositol-P-ceramide D (C24) [Golgi] + diglyceride (1-16:0, 2-16:1) [Golgi membrane] | several | 2.-.-.- | W0TGD4_KLUMD and W0T6X3_KLUMD | -
inositol-P-ceramide D (C24) [Golgi] SLIME rxn | inositol-P-ceramide D (C24) [Golgi] => 0.942262 inositol-P-ceramide backbone [Golgi] + 0.284483 C18:0 chain [cytoplasm] + 0.368644 C24:0 chain [cytoplasm] | several | - | - | -
IPC transport | inositol-P-ceramide D (C24) [Golgi] => inositol-P-ceramide D (C24) [endoplasmic reticulum] | several | - | - | -
IPC transport (reversible) | inositol-P-ceramide D (C24) [endoplasmic reticulum] => inositol-P-ceramide D (C24) [Golgi] | several | - | - | -
IPC synthase (PI (1-16:1, 2-16:1) ceramide-4 (C24)) | ceramide-4 (C24) [Golgi] + 1-phosphatidyl-1D-myo-inositol (1-16:1, 2-16:1) [Golgi membrane] => inositol-P-ceramide D (C24) [Golgi] + diglyceride (1-16:1, 2-16:1) [Golgi membrane] | several | 2.-.-.- | W0TGD4_KLUMD and W0T6X3_KLUMD | -
IPC synthase (PI (1-18:0, 2-16:1) ceramide-4 (C24)) | ceramide-4 (C24) [Golgi] + 1-phosphatidyl-1D-myo-inositol (1-18:0, 2-16:1) [Golgi membrane] => inositol-P-ceramide D (C24) [Golgi] + diglyceride (1-18:0, 2-16:1) [Golgi membrane] | several | 2.-.-.- | W0TGD4_KLUMD and W0T6X3_KLUMD | -
IPC synthase (PI (1-18:1, 2-16:1) ceramide-4 (C24)) | ceramide-4 (C24) [Golgi] + 1-phosphatidyl-1D-myo-inositol (1-18:1, 2-16:1) [Golgi membrane] => inositol-P-ceramide D (C24) [Golgi] + diglyceride (1-18:1, 2-16:1) [Golgi membrane] | several | 2.-.-.- | W0TGD4_KLUMD and W0T6X3_KLUMD | -
IPC synthase (PI (1-16:0, 2-18:1) ceramide-4 (C24)) | ceramide-4 (C24) [Golgi] + 1-phosphatidyl-1D-myo-inositol (1-16:0, 2-18:1) [Golgi membrane] => inositol-P-ceramide D (C24) [Golgi] + diglyceride (1-16:0, 2-18:1) [Golgi membrane] | several | 2.-.-.- | W0TGD4_KLUMD and W0T6X3_KLUMD | -
IPC synthase (PI (1-16:1, 2-18:1) ceramide-4 (C24)) | ceramide-4 (C24) [Golgi] + 1-phosphatidyl-1D-myo-inositol (1-16:1, 2-18:1) [Golgi membrane] => inositol-P-ceramide D (C24) [Golgi] + diglyceride (1-16:1, 2-18:1) [Golgi membrane] | several | 2.-.-.- | W0TGD4_KLUMD and W0T6X3_KLUMD | -
IPC synthase (PI (1-18:0, 2-18:1) ceramide-4 (C24)) | ceramide-4 (C24) [Golgi] + 1-phosphatidyl-1D-myo-inositol (1-18:0, 2-18:1) [Golgi membrane] => inositol-P-ceramide D (C24) [Golgi] + diglyceride (1-18:0, 2-18:1) [Golgi membrane] | several | 2.-.-.- | W0TGD4_KLUMD and W0T6X3_KLUMD | -
IPC synthase (PI (1-18:1, 2-18:1) ceramide-4 (C24)) | ceramide-4 (C24) [Golgi] + 1-phosphatidyl-1D-myo-inositol (1-18:1, 2-18:1) [Golgi membrane] => inositol-P-ceramide D (C24) [Golgi] + diglyceride (1-18:1, 2-18:1) [Golgi membrane] | several | 2.-.-.- | W0TGD4_KLUMD and W0T6X3_KLUMD | -
ceramide transport | ceramide-4 (C24) [Golgi] => ceramide-4 (C24) [endoplasmic reticulum] | several | - | - | -
ceramide-4 (C24) [Golgi] SLIME rxn | ceramide-4 (C24) [Golgi] => 0.70014 ceramide backbone [Golgi] + 0.284483 C18:0 chain [cytoplasm] + 0.368644 C24:0 chain [cytoplasm] | several | - | - | -
ceramide-3 synthase (26C) (No1) | ceramide-2 (C26) [endoplasmic reticulum] + H+ [endoplasmic reticulum] + NADPH [endoplasmic reticulum] + oxygen [endoplasmic reticulum] + 7.5689e-05 prot_W0T7X4 [cytoplasm] => ceramide-3 (C26) [endoplasmic reticulum] + H2O [endoplasmic reticulum] + NADP(+) [endoplasmic reticulum] | several | - | W0T7X4_KLUMD | -
ceramide-3 (Phytosphingosine:n-C26:0OH) transport | ceramide-3 (C26) [endoplasmic reticulum] => ceramide-3 (C26) [Golgi] | several | - | - | -
IPC synthase (PI (1-16:0, 2-16:1) ceramide-3 (C26)) | ceramide-3 (C26) [Golgi] + 1-phosphatidyl-1D-myo-inositol (1-16:0, 2-16:1) [Golgi membrane] => inositol-P-ceramide C (C26) [Golgi] + diglyceride (1-16:0, 2-16:1) [Golgi membrane] | several | 2.-.-.- | W0TGD4_KLUMD and W0T6X3_KLUMD | -
inositol-P-ceramide C (C26) [Golgi] SLIME rxn | inositol-P-ceramide C (C26) [Golgi] => 0.954317 inositol-P-ceramide backbone [Golgi] + 0.284483 C18:0 chain [cytoplasm] + 0.396698 C26:0 chain [cytoplasm] | several | - | - | -
IPC transport | inositol-P-ceramide C (C26) [Golgi] => inositol-P-ceramide C (C26) [endoplasmic reticulum] | several | - | - | -
IPC transport (reversible) | inositol-P-ceramide C (C26) [endoplasmic reticulum] => inositol-P-ceramide C (C26) [Golgi] | several | - | - | -
IPC synthase (PI (1-16:1, 2-16:1) ceramide-3 (C26)) | ceramide-3 (C26) [Golgi] + 1-phosphatidyl-1D-myo-inositol (1-16:1, 2-16:1) [Golgi membrane] => inositol-P-ceramide C (C26) [Golgi] + diglyceride (1-16:1, 2-16:1) [Golgi membrane] | several | 2.-.-.- | W0TGD4_KLUMD and W0T6X3_KLUMD | -
IPC synthase (PI (1-18:0, 2-16:1) ceramide-3 (C26)) | ceramide-3 (C26) [Golgi] + 1-phosphatidyl-1D-myo-inositol (1-18:0, 2-16:1) [Golgi membrane] => inositol-P-ceramide C (C26) [Golgi] + diglyceride (1-18:0, 2-16:1) [Golgi membrane] | several | 2.-.-.- | W0TGD4_KLUMD and W0T6X3_KLUMD | -
IPC synthase (PI (1-18:1, 2-16:1) ceramide-3 (C26)) | ceramide-3 (C26) [Golgi] + 1-phosphatidyl-1D-myo-inositol (1-18:1, 2-16:1) [Golgi membrane] => inositol-P-ceramide C (C26) [Golgi] + diglyceride (1-18:1, 2-16:1) [Golgi membrane] | several | 2.-.-.- | W0TGD4_KLUMD and W0T6X3_KLUMD | -
IPC synthase (PI (1-16:0, 2-18:1) ceramide-3 (C26)) | ceramide-3 (C26) [Golgi] + 1-phosphatidyl-1D-myo-inositol (1-16:0, 2-18:1) [Golgi membrane] => inositol-P-ceramide C (C26) [Golgi] + diglyceride (1-16:0, 2-18:1) [Golgi membrane] | several | 2.-.-.- | W0TGD4_KLUMD and W0T6X3_KLUMD | -
IPC synthase (PI (1-16:1, 2-18:1) ceramide-3 (C26)) | ceramide-3 (C26) [Golgi] + 1-phosphatidyl-1D-myo-inositol (1-16:1, 2-18:1) [Golgi membrane] => inositol-P-ceramide C (C26) [Golgi] + diglyceride (1-16:1, 2-18:1) [Golgi membrane] | several | 2.-.-.- | W0TGD4_KLUMD and W0T6X3_KLUMD | -
IPC synthase (PI (1-18:0, 2-18:1) ceramide-3 (C26)) | ceramide-3 (C26) [Golgi] + 1-phosphatidyl-1D-myo-inositol (1-18:0, 2-18:1) [Golgi membrane] => inositol-P-ceramide C (C26) [Golgi] + diglyceride (1-18:0, 2-18:1) [Golgi membrane] | several | 2.-.-.- | W0TGD4_KLUMD and W0T6X3_KLUMD | -
IPC synthase (PI (1-18:1, 2-18:1) ceramide-3 (C26)) | ceramide-3 (C26) [Golgi] + 1-phosphatidyl-1D-myo-inositol (1-18:1, 2-18:1) [Golgi membrane] => inositol-P-ceramide C (C26) [Golgi] + diglyceride (1-18:1, 2-18:1) [Golgi membrane] | several | 2.-.-.- | W0TGD4_KLUMD and W0T6X3_KLUMD | -
ceramide-3 (C26) [Golgi] SLIME rxn | ceramide-3 (C26) [Golgi] => 0.712194 ceramide backbone [Golgi] + 0.284483 C18:0 chain [cytoplasm] + 0.396698 C26:0 chain [cytoplasm] | several | - | - | -
ceramide-3 (Phytosphingosine:n-C26:0OH) transport (reversible) | ceramide-3 (C26) [Golgi] => ceramide-3 (C26) [endoplasmic reticulum] | several | - | - | -
ceramide-4 synthase (26C) (No1) | ceramide-3 (C26) [endoplasmic reticulum] + H+ [endoplasmic reticulum] + NADPH [endoplasmic reticulum] + oxygen [endoplasmic reticulum] + 7.5689e-05 prot_W0T7X4 [cytoplasm] => ceramide-4 (C26) [endoplasmic reticulum] + H2O [endoplasmic reticulum] + NADP(+) [endoplasmic reticulum] | several | - | W0T7X4_KLUMD | -
ceramide transport (reversible) | ceramide-4 (C26) [endoplasmic reticulum] => ceramide-4 (C26) [Golgi] | several | - | - | -
IPC synthase (PI (1-16:0, 2-16:1) ceramide-4 (C26)) | ceramide-4 (C26) [Golgi] + 1-phosphatidyl-1D-myo-inositol (1-16:0, 2-16:1) [Golgi membrane] => inositol-P-ceramide D (C26) [Golgi] + diglyceride (1-16:0, 2-16:1) [Golgi membrane] | several | 2.-.-.- | W0TGD4_KLUMD and W0T6X3_KLUMD | -
inositol-P-ceramide D (C26) [Golgi] SLIME rxn | inositol-P-ceramide D (C26) [Golgi] => 0.970316 inositol-P-ceramide backbone [Golgi] + 0.284483 C18:0 chain [cytoplasm] + 0.396698 C26:0 chain [cytoplasm] | several | - | - | -
IPC transport | inositol-P-ceramide D (C26) [Golgi] => inositol-P-ceramide D (C26) [endoplasmic reticulum] | several | - | - | -
IPC transport (reversible) | inositol-P-ceramide D (C26) [endoplasmic reticulum] => inositol-P-ceramide D (C26) [Golgi] | several | - | - | -
IPC synthase (PI (1-16:1, 2-16:1) ceramide-4 (C26)) | ceramide-4 (C26) [Golgi] + 1-phosphatidyl-1D-myo-inositol (1-16:1, 2-16:1) [Golgi membrane] => inositol-P-ceramide D (C26) [Golgi] + diglyceride (1-16:1, 2-16:1) [Golgi membrane] | several | 2.-.-.- | W0TGD4_KLUMD and W0T6X3_KLUMD | -
IPC synthase (PI (1-18:0, 2-16:1) ceramide-4 (C26)) | ceramide-4 (C26) [Golgi] + 1-phosphatidyl-1D-myo-inositol (1-18:0, 2-16:1) [Golgi membrane] => inositol-P-ceramide D (C26) [Golgi] + diglyceride (1-18:0, 2-16:1) [Golgi membrane] | several | 2.-.-.- | W0TGD4_KLUMD and W0T6X3_KLUMD | -
IPC synthase (PI (1-18:1, 2-16:1) ceramide-4 (C26)) | ceramide-4 (C26) [Golgi] + 1-phosphatidyl-1D-myo-inositol (1-18:1, 2-16:1) [Golgi membrane] => inositol-P-ceramide D (C26) [Golgi] + diglyceride (1-18:1, 2-16:1) [Golgi membrane] | several | 2.-.-.- | W0TGD4_KLUMD and W0T6X3_KLUMD | -